Nucleotide metabolism > purines > catabolism > allantoinase
Cucumis sativus L., MapMan bin assignment (PLAZA 5.0)

Identifier: 6.1.5.7
Parent bin: Nucleotide metabolism > purines > catabolism

Genes assigned to this bin (1):
- CsaV3_1G012190
